Selenocompound metabolism - Megalobrama amblycephala (Wuchang bream)
KEGG pathway mamb00450
Organism: Megalobrama amblycephala (Wuchang bream) (Eukaryotes > Animals > Fishes > Cypriniformes)
Genes are placed on KEGG's reference pathway by orthology. The organism may not use every step.
Class: Metabolism > Metabolism of other amino acids

## Reactions
- L-Selenocysteine => L-Alanine + Hydrogen selenide. L-Selenocysteine + Reduced acceptor <=> Hydrogen selenide + L-Alanine + Acceptor (R03599, EC 4.4.1.16). Catalysed by selenocysteine lyase: scly (125273896).
- Hydrogen selenide => Selenophosphoric acid. ATP + Hydrogen selenide + H2O <=> AMP + Selenophosphoric acid + Orthophosphate (R03595, EC 2.7.9.3). Catalysed by selenide, water dikinase: sephs1 (125253713), sephs3 (125259718).
- O-Phosphoseryl-tRNA(Sec) + Selenophosphoric acid => L-Selenocysteinyl-tRNA(Sec). O-Phosphoseryl-tRNA(Sec) + Selenophosphoric acid + H2O <=> L-Selenocysteinyl-tRNA(Sec) + 2 Orthophosphate (R08224, EC 2.9.1.2). Catalysed by O-phospho-L-seryl-tRNASec:L-selenocysteinyl-tRNA synthase: sepsecs (125265221).
- Selenate => Adenylyl selenate. ATP + Selenate <=> Diphosphate + Adenylyl selenate (R04929, EC 2.7.7.4). Catalysed by 3'-phosphoadenosine 5'-phosphosulfate synthase: papss2b (125255148), papss2a (125268752), papss1 (125271936).
- Se-Methyl-L-selenocysteine => Methaneselenol. Se-Methyl-L-selenocysteine + H2O <=> Pyruvate + Ammonia + Methaneselenol (R09366, EC 4.4.1.1, 4.4.1.13). Catalysed by kynurenine---oxoglutarate transaminase / cysteine-S-conjugate beta-lyase / glutamine---phenylpyruvate transaminase: kyat1 (125267132), 125273868; cystathionine gamma-lyase: 125273677, 125273678.
- Se-Methyl-L-selenocysteine => Methylselenopyruvate. Se-Methyl-L-selenocysteine + 4-Methylthio-2-oxobutanoic acid <=> Methylselenopyruvate + L-Methionine (R09373, EC 2.6.1.-). Catalysed by kynurenine---oxoglutarate transaminase / cysteine-S-conjugate beta-lyase / glutamine---phenylpyruvate transaminase: kyat1, 125273868.
- L-Selenocystathionine => Selenohomocysteine. L-Selenocystathionine + H2O <=> Selenohomocysteine + Ammonia + Pyruvate (R04941, EC 4.4.1.13). Catalysed by kynurenine---oxoglutarate transaminase / cysteine-S-conjugate beta-lyase / glutamine---phenylpyruvate transaminase: kyat1, 125273868.
- Selenohomocysteine => L-Selenomethionine. Selenohomocysteine + 5-Methyltetrahydropteroyltri-L-glutamate <=> L-Selenomethionine + Tetrahydropteroyltri-L-glutamate (R09365, EC 2.1.1.13). Catalysed by 5-methyltetrahydrofolate--homocysteine methyltransferase: mtr (125255342).
- L-Selenomethionine => Methaneselenol. L-Selenomethionine + H2O <=> Methaneselenol + Ammonia + 2-Oxobutanoate (R04770, EC 4.4.1.1). Catalysed by cystathionine gamma-lyase: 125273677, 125273678.
- L-Selenomethionine => Selenomethionyl-tRNA(Met). ATP + L-Selenomethionine + tRNA(Met) <=> AMP + Diphosphate + Selenomethionyl-tRNA(Met) (R04773, EC 6.1.1.10). Catalysed by methionyl-tRNA synthetase: mars2 (125259159), mars1 (125273395).
- Selenite => Hydrogen selenide. Hydrogen selenide + 3 NADP+ + 3 H2O <=> Selenite + 3 NADPH + 5 H+ (R03596, EC 1.8.1.9). Catalysed by thioredoxin reductase (NADPH): txnrd2.2 (125267368), txnrd3 (125274066).
- L-Seryl-tRNA(Sec) => O-Phosphoseryl-tRNA(Sec). L-Seryl-tRNA(Sec) + ATP <=> O-Phosphoseryl-tRNA(Sec) + ADP (R08223, EC 2.7.1.164). Catalysed by O-phosphoseryl-tRNA(Sec) kinase: 125254956.
- Methylselenic acid => Methaneselenol. 2 NADPH + 2 H+ + Methylselenic acid <=> 2 NADP+ + 2 H2O + Methaneselenol (R09372, EC 1.8.1.9). Catalysed by thioredoxin reductase (NADPH): txnrd2.2, txnrd3.
